Alanine, aspartate and glutamate metabolism - Corynebacterium diphtheriae HC03
KEGG pathway cdr00250
Organism: Corynebacterium diphtheriae HC03 (Prokaryotes > Bacteria > Actinomycetota > Corynebacterium)
Genes are placed on KEGG's reference pathway by orthology. The organism may not use every step.
Class: Metabolism > Amino acid metabolism

Reactions:
  Succinate semialdehyde => Succinate. Succinate semialdehyde + NAD+ + H2O <=> Succinate + NADH + H+ (R00713, EC 1.2.1.16). Catalysed by succinate-semialdehyde dehydrogenase / glutarate-semialdehyde dehydrogenase: CDHC03_2223, CDHC03_0746.
  Succinate semialdehyde => Succinate. Succinate semialdehyde + NADP+ + H2O <=> Succinate + NADPH + H+ (R00714, EC 1.2.1.16, 1.2.1.79). Catalysed by succinate-semialdehyde dehydrogenase / glutarate-semialdehyde dehydrogenase: CDHC03_2223, CDHC03_0746.
  L-Glutamate <=> Ammonia + 2-Oxoglutarate. L-Glutamate + NADP+ + H2O <=> 2-Oxoglutarate + Ammonia + NADPH + H+ (R00248, EC 1.4.1.4). Catalysed by glutamate dehydrogenase (NADP+): gdh (CDHC03_1460).
  L-Glutamate => L-Glutamine. ATP + L-Glutamate + Ammonia <=> ADP + Orthophosphate + L-Glutamine (R00253, EC 6.3.1.2). Catalysed by glutamine synthetase: glnA1 (CDHC03_1556), glnA2 (CDHC03_1569).
  L-Glutamine => Ammonia + L-Glutamate. L-Glutamine + H2O <=> L-Glutamate + Ammonia (R00256, EC 6.3.5.5). Catalysed by carbamoyl-phosphate synthase large subunit: carB (CDHC03_1234); carbamoyl-phosphate synthase small subunit: carA (CDHC03_1235).
  L-Glutamine => Carbamoyl phosphate. 2 ATP + L-Glutamine + HCO3- + H2O <=> 2 ADP + Orthophosphate + L-Glutamate + Carbamoyl phosphate (R00575, EC 6.3.5.5). Catalysed by carbamoyl-phosphate synthase large subunit: carB; carbamoyl-phosphate synthase small subunit: carA.
  L-Glutamine => D-Glucosamine 6-phosphate. L-Glutamine + D-Fructose 6-phosphate <=> L-Glutamate + D-Glucosamine 6-phosphate (R00768, EC 2.6.1.16). Catalysed by glutamine---fructose-6-phosphate transaminase (isomerizing): glmS (CDHC03_1598).
  L-Glutamine => 5-Phosphoribosylamine. 5-Phosphoribosylamine + Diphosphate + L-Glutamate <=> L-Glutamine + 5-Phospho-alpha-D-ribose 1-diphosphate + H2O (R01072, EC 2.4.2.14). Catalysed by amidophosphoribosyltransferase: purF (CDHC03_1801).
  L-Alanine <=> Pyruvate. L-Alanine + 2-Oxoglutarate <=> Pyruvate + L-Glutamate (R00258, EC 2.6.1.2). Catalysed by alanine-synthesizing transaminase: alaT (CDHC03_2029).
  L-Aspartate => Oxaloacetate. L-Aspartate + H2O + Oxygen <=> Oxaloacetate + Ammonia + Hydrogen peroxide (R00357, EC 1.4.3.16). Catalysed by L-aspartate oxidase: nadB (CDHC03_2139).
  L-Asparagine => L-Aspartate. L-Asparagine + H2O <=> L-Aspartate + Ammonia (R00485, EC 3.5.1.1). Catalysed by L-asparaginase: CDHC03_0418, ansA (CDHC03_1500).
  L-Aspartate => Fumarate. L-Aspartate <=> Fumarate + Ammonia (R00490, EC 4.3.1.1). Catalysed by aspartate ammonia-lyase: aspA (CDHC03_1157).
  L-Aspartate <=> L-Asparagine. ATP + L-Aspartate + L-Glutamine + H2O <=> AMP + Diphosphate + L-Asparagine + L-Glutamate (R00578, EC 6.3.5.4). Catalysed by asparagine synthase (glutamine-hydrolysing): ltsA (CDHC03_1542).
  L-Aspartate => N6-(1,2-Dicarboxyethyl)-AMP. GTP + IMP + L-Aspartate <=> GDP + Orthophosphate + N6-(1,2-Dicarboxyethyl)-AMP (R01135, EC 6.3.4.4). Catalysed by adenylosuccinate synthase: purA (CDHC03_1944).
  N6-(1,2-Dicarboxyethyl)-AMP => Fumarate. N6-(1,2-Dicarboxyethyl)-AMP <=> Fumarate + AMP (R01083, EC 4.3.2.2). Catalysed by adenylosuccinate lyase: purB (CDHC03_1810).
  L-Aspartate => N-Carbamoyl-L-aspartate. Carbamoyl phosphate + L-Aspartate <=> Orthophosphate + N-Carbamoyl-L-aspartate (R01397, EC 2.1.3.2). Catalysed by aspartate carbamoyltransferase catalytic subunit: pyrB (CDHC03_1237).
  L-Aspartate => N-(L-Arginino)succinate. ATP + L-Citrulline + L-Aspartate <=> AMP + Diphosphate + N-(L-Arginino)succinate (R01954, EC 6.3.4.5). Catalysed by argininosuccinate synthase: argG (CDHC03_1077).
  N-(L-Arginino)succinate => Fumarate. N-(L-Arginino)succinate <=> Fumarate + L-Arginine (R01086, EC 4.3.2.1). Catalysed by argininosuccinate lyase: argH (CDHC03_1078).

Compounds on the reference map, across all species:
Ammonia; Pyruvate; L-Glutamate; 2-Oxoglutarate; Oxaloacetate; L-Alanine; Succinate; L-Aspartate; L-Glutamine; Fumarate; L-Asparagine; Citrate; Carbamoyl phosphate; Succinate semialdehyde; 4-Aminobutanoate; D-Glucosamine 6-phosphate; D-Aspartate; N-Carbamoyl-L-aspartate; 2-Oxoglutaramate; N-Acetyl-L-aspartate; 2-Oxosuccinamate; 5-Phosphoribosylamine; N-(L-Arginino)succinate; N6-(1,2-Dicarboxyethyl)-AMP; (S)-1-Pyrroline-5-carboxylate; N-Acetylaspartylglutamate; beta-Citryl-L-glutamate; N-Acetylaspartylglutamylglutamate

Related pathways:
  Glycolysis / Gluconeogenesis; Citrate cycle (TCA cycle); Arginine biosynthesis; Purine metabolism; Pyrimidine metabolism; Glycine, serine and threonine metabolism; Monobactam biosynthesis; Lysine biosynthesis; Arginine and proline metabolism; Histidine metabolism; Cyanoamino acid metabolism; D-Amino acid metabolism; Glutathione metabolism; Amino sugar and nucleotide sugar metabolism; Pyruvate metabolism; Glyoxylate and dicarboxylate metabolism; Butanoate metabolism; C5-Branched dibasic acid metabolism; Nicotinate and nicotinamide metabolism; Pantothenate and CoA biosynthesis; Porphyrin metabolism; Nitrogen metabolism
